DUMP biosynthesis in Micromonospora yangpuensis

Class: Pyrimidine metabolism. Proteins placed by automatic annotation (unreviewed entries).

Sub-pathway: dUMP from dCTP
Step 1 of 1: dCTP deaminase (dUMP-forming) (EC 3.5.4.30). Genes: dcd (GA0070617_0244, A0A1C6TXJ4)
  dCTP + 2 H2O = dUMP + NH4(+) + diphosphate [RHEA:19205]

Sub-pathway: dUMP from dCTP (dUTP route)
Step 2 of 2: dUTP diphosphatase (EC 3.6.1.23). Genes: dut (GA0070617_1969, A0A1C6UDE7)
  dUTP + H2O = dUMP + diphosphate + H(+) [RHEA:10248]
